Fructose and mannose metabolism in Pelagibaca bermudensis HTCC2601
Subsystem of EMBL GEMs Pelagibaca bermudensis HTCC2601, a genome-scale metabolic model of Pelagibaca bermudensis HTCC2601. It holds 4 reactions and 5 genes.
The model file names no subsystems; reactions are grouped by the subsystem or pathway that their identifiers have in BiGG, VMH, KEGG or MetaCyc, so a group may be only a fragment of its pathway.

1. D Fructose 1 phosphate D glyceraldehyde 3 phosphate lyase (FBA2), EC 4.1.2.13
   D-Fructose 1-phosphate <-> Dihydroxyacetone phosphate + D-Glyceraldehyde  (cytosol)
   Genes: WP_007797180.1 or WP_007801854.1

2. Mannose 1 phosphate guanylyltransferase (MAN1PT), EC 2.7.7.13
   GTP + H+ + D-Mannose 1-phosphate -> GDP-D-mannose + Diphosphate  (cytosol)
   Genes: WP_007795777.1

3. L-rhamnose transport via proton symport (RMNt)
   H+ [extracellular space] + L-Rhamnose [extracellular space] -> H+ [cytosol] + L-Rhamnose [cytosol]

4. D sorbitol dehydrogenase  D fructose producing (SBTD_D2), EC 1.1.1.15
   NAD+ + D-Sorbitol -> D-Fructose + H+ + NADH  (cytosol)
   Genes: WP_007803616.1 or WP_040545744.1

Genes: WP_007797180.1, WP_007801854.1, WP_007795777.1, WP_007803616.1, WP_040545744.1